Organism: Trochodendron aralioides
Source: MapMan bin assignment (PLAZA 5.0)

Genes assigned to this bin (1):
- TAR381G0414

MapMan bin: Cellular respiration > tricarboxylic acid cycle > succinate dehydrogenase complex > components > component SDH5
Identifier: 2.3.6.1.5
Parent bin: Cellular respiration > tricarboxylic acid cycle > succinate dehydrogenase complex > components
